LPS lipid A biosynthesis in Candidatus Phycorickettsia trachydisci

Class: Bacterial outer membrane biogenesis. Proteins placed by automatic annotation (unreviewed entries).

Member: UDP-3-O-(3-hydroxymyristoyl)glucosamine N-acyltransferase (EC 2.3.1.191). Genes: lpxD (phytr_8260, A0A2P1P910)
  a UDP-3-O-[(3R)-3-hydroxyacyl]-alpha-D-glucosamine + a (3R)-hydroxyacyl-[ACP] = a UDP-2-N,3-O-bis[(3R)-3-hydroxyacyl]-alpha-D-glucosamine + holo-[ACP] + H(+) [RHEA:53836]
